Alpha-ribazole biosynthesis in Mycolicibacterium chitae

Class: Nucleoside biosynthesis. Proteins placed by automatic annotation (unreviewed entries).

Sub-pathway: alpha-ribazole from 5,6-dimethylbenzimidazole
Step 1 of 2: nicotinate-nucleotide--dimethylbenzimidazole phosphoribosyltransferase (EC 2.4.2.21). Genes: cobT (NCTC10485_01922, A0A448I563)
  5,6-dimethylbenzimidazole + nicotinate beta-D-ribonucleotide = alpha-ribazole 5'-phosphate + nicotinate + H(+) [RHEA:11196]
